MapMan bin: Photosynthesis > photophosphorylation > photosystem II > assembly > thylakoid biogenesis factor (CPSFL1)
Species: Lactuca sativa
Database: MapMan bin assignment (PLAZA 5.0)
Identifier: 1.1.1.3.25
Parent bin: Photosynthesis > photophosphorylation > photosystem II > assembly

Genes assigned to this bin (1):
- Lsat_1_v5_gn_7_54241
